Protein biosynthesis > ribosome biogenesis > small ribosomal subunit (SSU) > SSU processome > pre-40S ribosomal subunit nuclear assembly > UtpA module > assembly factor (UTP4/PCN)
Panicum hallii, MapMan bin assignment (PLAZA 5.0)

Identifier: 17.1.3.2.1.2.1
Parent bin: Protein biosynthesis > ribosome biogenesis > small ribosomal subunit (SSU) > SSU processome > pre-40S ribosomal subunit nuclear assembly > UtpA module

Genes assigned to this bin (1):
- Pahal.9G098600
